tRNA modification in Pimelobacter simplex VKM Ac-2033D

Genome GCF_000785495.1 (Actinomycetota); 26 of 67 orthologous groups present.

- DusA, tRNA-dihydrouridine synthase (COG0042; EC 1.3.1.91): KR76_RS18945 (WP_038680463.1, 379 aa)
- MiaA, tRNA A37 N6-isopentenylltransferase MiaA (COG0324; EC 2.5.1.75): KR76_RS05660 (WP_052138285.1, 316 aa)
- MiaB, tRNA A37 methylthiotransferase MiaB (COG0621; EC 2.8.4.3): KR76_RS05630 (WP_038677156.1, 498 aa), KR76_RS15610 (WP_038679561.1, 481 aa)
- TsaB, tRNA A37 threonylcarbamoyladenosine modification protein TsaB (COG1214): KR76_RS06670 (WP_038677345.1, 219 aa)
- TsaC, tRNA A37 threonylcarbamoyladenosine synthetase subunit TsaC/SUA5/YrdC (COG0009; EC 2.7.7.87): KR76_RS10440 (WP_235319228.1, 223 aa), KR76_RS21095 (WP_038681079.1, 205 aa)
- TsaD, tRNA A37 threonylcarbamoyltransferase TsaD (COG0533; EC 2.3.1.234): KR76_RS06680 (WP_038677349.1, 353 aa)
- TsaE, tRNA A37 threonylcarbamoyladenosine biosynthesis protein TsaE (COG0802): KR76_RS06660 (WP_038677342.1, 309 aa)
- Trm11, tRNA G10 N-methylase Trm11 (COG1041; EC 2.1.1.214): KR76_RS06695 (WP_038677354.1, 391 aa)
- TrmB, tRNA G46 N7-methylase TrmB (COG0220; EC 2.1.1.33): KR76_RS06285 (WP_235319169.1, 237 aa)
- MnmA, tRNA U34 2-thiouridine synthase MnmA/TrmU, contains the PP-loop ATPase domain (COG0482; EC 2.8.1.13): KR76_RS19400 (WP_200886997.1, 373 aa)
- MnmE, tRNA U34 5-carboxymethylaminomethyl modifying GTPase MnmE/TrmE (COG0486): KR76_RS30100 (WP_038677726.1, 533 aa)
- PcnB, tRNA nucleotidyltransferase/poly(A) polymerase (COG0617; EC 2.7.7.72): KR76_RS27575 (WP_082004051.1, 467 aa)
- Gcd14, tRNA A58 N-methylase Trm61 (COG2519; EC 2.1.1.220): KR76_RS13305 (WP_052138612.1, 313 aa)
- SpoU, tRNA G18 (ribose-2'-O)-methylase SpoU (COG0566; EC 2.1.1.34): KR76_RS12355 (WP_038678641.1, 171 aa), KR76_RS12435 (WP_038678668.1, 258 aa), KR76_RS12995 (WP_038678821.1, 267 aa), KR76_RS21965 (WP_038681350.1, 323 aa), KR76_RS23640 (WP_038685349.1, 215 aa)
- TadA, tRNA(Arg) A34 adenosine deaminase TadA (COG0590; EC 3.5.4.33): KR76_RS02355 (WP_038676353.1, 159 aa), KR76_RS20825 (WP_038680990.1, 155 aa), KR76_RS23370 (WP_038681764.1, 152 aa), KR76_RS24730 (WP_038682132.1, 143 aa), KR76_RS26780 (WP_038682712.1, 160 aa)
- RluF, tRNA(Tyr)-35 pseudouridylate synthase RluF (COG1187): KR76_RS12630 (WP_038678714.1, 250 aa)
- TiaS, tRNA(Ile2) C34 agmatinyltransferase TiaS (COG1571; EC 6.3.4.22): KR76_RS02440 (WP_052138154.1, 251 aa)
- TilS, tRNA(Ile)-lysidine synthase TilS/MesJ or tRNA-C32 2-thiocytidine synthase TtcA (COG0037; EC 6.3.4.19;EC 2.8.1.-): KR76_RS03275 (WP_038676597.1, 327 aa)
- Trm4, tRNA-C34 or C48 C5-methylase Trm4/Trm9 (COG0144; EC:2.1.1.229;EC 2.1.1.-): KR76_RS14595 (WP_038679270.1, 451 aa)
- TrmA, tRNA/tmRNA/rRNA uracil-C5-methylase, TrmA/RlmC/RlmD family (COG2265; EC 2.1.1.35;EC 2.1.1.189;EC 2.1.1.190): KR76_RS07490 (WP_038677505.1, 388 aa), KR76_RS11925 (WP_038678519.1, 373 aa)
- Dcm, tRNA-C38 C5-methylase DNMT2/TRDMT1 (COG0270; EC 2.1.1.204): KR76_RS00075 (WP_038675755.1, 379 aa), KR76_RS01815 (WP_038676202.1, 597 aa), KR76_RS27840 (WP_052138225.1, 247 aa)
- CmoM, tRNA-U34 5-carboxymethoxyuridine methylase CmoM (COG2227; EC:2.1.1.-): KR76_RS02360 (WP_038676356.1, 364 aa), KR76_RS06235 (WP_052138302.1, 207 aa), KR76_RS07435 (WP_038677496.1, 208 aa), KR76_RS09530 (WP_038677909.1, 474 aa), KR76_RS11280 (WP_038678338.1, 237 aa), KR76_RS17520 (WP_038680047.1, 514 aa), KR76_RS22860 (WP_038681617.1, 296 aa), KR76_RS24005 (WP_052139049.1, 404 aa)
- TapT, tRNA-U47 aminocarboxypropyltransferase TapT (COG1187; EC:2.5.1.25): KR76_RS12630 (WP_038678714.1, 250 aa)
- TrmR, tRNA 5-hydroxyU34 O-methylase TrmR/YrrM (COG4122; EC 2.1.1.-): KR76_RS09075 (WP_052138398.1, 218 aa), KR76_RS12290 (WP_235319261.1, 219 aa), KR76_RS19045 (WP_038680494.1, 189 aa)
- TruA, tRNA-U38,U39,U40 pseudouridine synthase TruA (COG0101; EC 5.4.99.12): KR76_RS06490 (WP_038677316.1, 286 aa)
- TruB, tRNA-U55 pseudouridine synthase TruB (COG0130; EC 5.4.99.25): KR76_RS10755 (WP_038678188.1, 289 aa)
Not found in this genome: MiaE (COG4445), TcdA (COG1179), Bud32 (COG3642), Pcc1 (COG2892), TrmD (COG0336), MnmC (COG4121), MnmG (COG0445), QueA (COG0809), QueC (COG0603), QueD (COG0720), QueE (COG0602), QueFC (COG0780), QueG (COG1600), CCA1 (COG1746), Cgi121 (COG1617), Pus10 (COG1258), SEN2 (COG1676), SelU (COG2603), Tan1 (COG1818), Tgt (COG0343), Thg1 (COG4021), TmcA (COG1444), TmcAL (COG1323), Trl1 (COG5324), Trm5 (COG2520), Trm7 (COG0293), TrmFO (COG1206), TrmJ (COG0565), CmoB (COG0500), TrmK (COG2384), TrmL (COG0219), TrmN6 (COG4123), TrmO (COG1720), TrmY (COG1901), Trm1 (COG1867), Trm10 (COG2419), Trm14 (COG0116), TruD (COG0585), Tyw1 (COG0731), Tyw3 (COG1590),  (COG2117)
